Organism: Fonsecaea erecta. Proteins placed by automatic annotation (unreviewed entries).

Other members. Genes: AYL99_09674 (A0A178ZBN2), AYL99_08214 (A0A178ZDD3), AYL99_04928 (A0A178ZKJ0)

Pathway: cellulose degradation (glycan metabolism) in Fonsecaea erecta.
